# beta-Lactam resistance - Bifidobacterium dentium Bd1
KEGG pathway bde01501
Organism: Bifidobacterium dentium Bd1 (Prokaryotes > Bacteria > Actinomycetota > Bifidobacterium)
The steps and any description are KEGG's general ones. This genome's genes are matched to them by orthology.
Class: Human Diseases > Drug resistance: antimicrobial

The beta-lactam antibiotics are the most widely used group of antibiotics, which exert their effect by interfering with the structural crosslinking of peptidoglycans in bacterial cell walls. Over the past decades, a rapid increase in the number of beta-lactam-resistant clinical isolates is observed. Bacterial resistance to beta-lactam antibiotics can be achieved by any of the following strategies: producing inactivating enzymes called beta-lactamases, altering the beta-lactam targets of penicillin-binding proteins (PBPs), reducing transport of beta-lactams into the periplasmic space via changes in porins, and using the mechanisms for exclusion of beta-lactams by way of efflux pumps. Resistance may result from intrinsic properties of organisms, through gene mutations, and through plasmid- and transposon-specified genes.

## Interactions and regulation (reference wiring, genes placed by orthology)
Key: -> activation, -| inhibition, => induced expression, =| repressed expression, --- binding, -+- dissociation, ..> indirect effect, -/- lost interaction, ... state change.
beta-Lactam antibiotics -| ftsI
beta-Lactam antibiotics -> oppA2 group (oppA2, oppB2, oppC1, oppD2, BDP_0797 [oppA]) (indirect effect)

## Genes
BDP_0797: Solute binding protein of ABC transporter system for peptides [K15580]
oppA2 (BDP_1492): oppA2 Oligopeptide-binding protein oppA [K15580]
oppA2 (BDP_1493): oppA2 Oligopeptide-binding protein oppA [K15580]
oppB2 (BDP_1491): oppB2 Oligopeptide transport system permease protein oppB [K15581]
oppC1 (BDP_1490): oppC1 Oligopeptide transport system permease protein oppC [K15582]
oppD2 (BDP_1489): oppD2 Oligopeptide transport ATP-binding protein oppD [K10823, K15583]
ftsI (BDP_1548): ftsI Peptidoglycan synthetase FtsI, penicillin-binding protein [K03587; EC 3.4.16.4]
